Organism: Rattus norvegicus

Ligands in cell-cell communication lists:
1. Ccn2 (CCN family member 2): listed by ConnectomeDB2025; inferred from the human pair; PMID 23142580
2. Fam3b: listed by ConnectomeDB2025; inferred from the human pair; PMID 33975953
3. Fgf1 (Fibroblast growth factor 1): listed by ConnectomeDB2025; inferred from the human pair; PMID 10618369, 11069186, 16597617
4. Fgf10 (Fibroblast growth factor 10): listed by ConnectomeDB2025; inferred from the human pair; PMID 12591959, 16597617, 9582367
5. Fgf16 (Fibroblast growth factor 16): listed by ConnectomeDB2025; inferred from the human pair; PMID 15621532, 16597617
6. Fgf17 (Fibroblast growth factor 17): listed by ConnectomeDB2025; inferred from the human pair; PMID 10381577, 16597617
7. Fgf18 (Fibroblast growth factor 18): listed by ConnectomeDB2025; inferred from the human pair; PMID 16597617
8. Fgf19: listed by ConnectomeDB2025; inferred from the human pair; PMID 16597617
9. Fgf2 (Fibroblast growth factor 2): listed by ConnectomeDB2025; inferred from the human pair; PMID 10950949
10. Fgf20 (Fibroblast growth factor 20): listed by ConnectomeDB2025; inferred from the human pair; PMID 15621532, 16597617
11. Fgf21: listed by ConnectomeDB2025; inferred from the human pair; PMID 16597617
12. Fgf22: listed by ConnectomeDB2025; inferred from the human pair; PMID 16597617
13. Fgf23 (Fibroblast growth factor 23): listed by ConnectomeDB2025; inferred from the human pair; PMID 16081635, 16597617
14. Fgf3: listed by ConnectomeDB2025; inferred from the human pair; PMID 7592624, 8663044
15. Fgf4: listed by ConnectomeDB2025; inferred from the human pair; PMID 11486033
16. Fgf5 (Fibroblast growth factor 5): listed by ConnectomeDB2025; inferred from the human pair; PMID 38637504, 8386828, 8663044
17. Fgf6: listed by ConnectomeDB2025; inferred from the human pair; PMID 8663044
18. Fgf7 (Fibroblast growth factor 7): listed by ConnectomeDB2025; inferred from the human pair; PMID 16597617, 7687739
19. Fgf8: listed by ConnectomeDB2025; inferred from the human pair; PMID 16597617, 8663044
20. Fgf9 (Fibroblast growth factor 9): listed by ConnectomeDB2025; inferred from the human pair; PMID 16597617, 8576175, 8663044
21. Ncam1 (Neural cell adhesion molecule 1): listed by ConnectomeDB2025; inferred from the human pair; PMID 12121226
22. Pf4 (Platelet factor 4): listed by ConnectomeDB2025; inferred from the human pair; PMID 9558385

Receptor: Fgfr2